One subsystem of 2710587.3 (emmamglass/ProbioticsAndWomensHealth), a genome-scale metabolic model of Pseudomonas iridis: 5 reactions and 8 genes.
The model file names no subsystems; reactions are grouped by the subsystem or pathway that their identifiers have in BiGG, VMH, KEGG or MetaCyc, so a group may be only a fragment of its pathway.
Gene identifiers with a prefix, such as pfo:Pfl01_2571, appear to be sequence matches in KEGG and can belong to other species.

1. alpha-Aminopropiononitrile aminohydrolase, EC 3.5.5.1
   alpha-Aminopropiononitrile + 2 H2O + H+ <-> D-Alanine + NH3  (cytosol)
   Genes: pfo:Pfl01_2571 or pse:NH8B_1273

2. gamma-Amino-gamma-cyanobutanoate aminohydrolase, EC 3.5.5.1
   4-Amino-4-cyanobutanoic acid + 2 H2O <-> NH3 + D-Glutamate  (cytosol)
   Genes: pfo:Pfl01_2571 or pse:NH8B_1273

3. (5-Glutamyl)-peptide:amino-acid 5-glutamyltransferase, EC 2.3.2.2
   L-3-Cyanoalanine + L-Glutamate <-> gamma-Glutamyl-beta-cyanoalanine + H2O  (cytosol)
   Genes: roo:G5S37_31785 or pfo:Pfl01_4764 or pfo:Pfl01_3565

4. (R)-Prunasin beta-D-glucohydrolase, EC 3.2.1.118
   H2O + (R)-Prunasin <-> Mandelonitrile + ALPHA-D-GLUCOSE  (cytosol)
   Genes: now:GBF35_11770 or pkr:AYO71_09220 or noa:BKM31_32915

5. amygdalin beta-glucosidase, EC 3.2.1.117
   (R)-Prunasin + ALPHA-D-GLUCOSE <-> (R)-Amygdalin + H2O  (cytosol)
   Genes: now:GBF35_11770 or pkr:AYO71_09220 or noa:BKM31_32915

Subsystem: Cyanoamino acid metabolism